Purine biosynthesis in Salicibibacter kimchii NKC1-1

Genome GCF_003336365.1 (Bacilli); 17 of 20 orthologous groups present.

- PurF, Glutamine phosphoribosylpyrophosphate amidotransferase (COG0034; EC 2.4.2.14): DT065_RS17055 (WP_114375426.1, 472 aa)
  5-phospho-beta-D-ribosylamine + L-glutamate + diphosphate = 5-phospho-alpha-D-ribose 1-diphosphate + L-glutamine + H2O
- PurD, Phosphoribosylamine-glycine ligase (COG0151; EC 6.3.4.13): DT065_RS17075 (WP_114375433.1, 419 aa)
  5-phospho-beta-D-ribosylamine + glycine + ATP = N(1)-(5-phospho-beta-D-ribosyl)glycinamide + ADP + phosphate + H(+)
- PurN, Folate-dependent phosphoribosylglycinamide formyltransferase (COG0299; EC 2.1.2.2): DT065_RS17065 (WP_114375429.1, 204 aa)
  N(1)-(5-phospho-beta-D-ribosyl)glycinamide + (6R)-10-formyltetrahydrofolate = N(2)-formyl-N(1)-(5-phospho-beta-D-ribosyl)glycinamide + (6S)-5,6,7,8-tetrahydrofolate + H(+)
- PurU, Formyltetrahydrofolate hydrolase (COG0788; EC 3.5.1.10): DT065_RS16975 (WP_114375396.1, 299 aa)
  (6R)-10-formyltetrahydrofolate + H2O = (6S)-5,6,7,8-tetrahydrofolate + formate + H(+)
- PurL1, Phosphoribosylformylglycinamidine (FGAM) synthase, synthetase domain (COG0046; EC 6.3.5.3): DT065_RS17050 (WP_114375424.1, 740 aa)
  N(2)-formyl-N(1)-(5-phospho-beta-D-ribosyl)glycinamide + L-glutamine + ATP + H2O = 2-formamido-N(1)-(5-O-phospho-beta-D-ribosyl)acetamidine + L-glutamate + ADP + phosphate + H(+)
- PurL2, Phosphoribosylformylglycinamidine (FGAM) synthase, glutamine amidotransferase domain (COG0047; EC 6.3.5.3): DT065_RS17045 (WP_114375422.1, 228 aa)
  N(2)-formyl-N(1)-(5-phospho-beta-D-ribosyl)glycinamide + L-glutamine + ATP + H2O = 2-formamido-N(1)-(5-O-phospho-beta-D-ribosyl)acetamidine + L-glutamate + ADP + phosphate + H(+)
- PurS, Phosphoribosylformylglycinamidine (FGAM) synthase, PurS subunit (COG1828; EC 6.3.5.3): DT065_RS17040 (WP_114375421.1, 83 aa)
  N(2)-formyl-N(1)-(5-phospho-beta-D-ribosyl)glycinamide + L-glutamine + ATP + H2O = 2-formamido-N(1)-(5-O-phospho-beta-D-ribosyl)acetamidine + L-glutamate + ADP + phosphate + H(+)
- PurM, Phosphoribosylaminoimidazole (AIR) synthetase (COG0150; EC 6.3.3.1): DT065_RS17060 (WP_257791139.1, 359 aa)
  2-formamido-N(1)-(5-O-phospho-beta-D-ribosyl)acetamidine + ATP = 5-amino-1-(5-phospho-beta-D-ribosyl)imidazole + ADP + phosphate + H(+)
- PurK, Phosphoribosylaminoimidazole carboxylase (NCAIR synthetase) (COG0026; EC 6.3.4.18): DT065_RS17025 (WP_114375416.1, 371 aa)
  5-amino-1-(5-phospho-beta-D-ribosyl)imidazole + hydrogencarbonate + ATP = 5-carboxyamino-1-(5-phospho-D-ribosyl)imidazole + ADP + phosphate + 2 H(+)
- PurE, Phosphoribosylcarboxyaminoimidazole (NCAIR) mutase (COG0041; EC 5.4.99.18): DT065_RS17020 (WP_114375414.1, 163 aa)
  5-carboxyamino-1-(5-phospho-D-ribosyl)imidazole + H(+) = 5-amino-1-(5-phospho-D-ribosyl)imidazole-4-carboxylate
- PurC, Phosphoribosylaminoimidazole-succinocarboxamide (SAICAR) synthase (COG0152; EC 6.3.2.6): DT065_RS17035 (WP_114375419.1, 236 aa)
  5-amino-1-(5-phospho-D-ribosyl)imidazole-4-carboxylate + L-aspartate + ATP = (2S)-2-[5-amino-1-(5-phospho-beta-D-ribosyl)imidazole-4-carboxamido]succinate + ADP + phosphate + 2 H(+)
- PurB, Adenylosuccinate lyase (COG0015; EC 4.3.2.2): DT065_RS17030 (WP_114375418.1, 430 aa)
  (1) N(6)-(1,2-dicarboxyethyl)-AMP = fumarate + AMP. (2) (2S)-2-[5-amino-1-(5-phospho-beta-D-ribosyl)imidazole-4-carboxamido]succinate = 5-amino-1-(5-phospho-beta-D-ribosyl)imidazole-4-carboxamide + fumarate
- PurH, Phosphoribosylaminoimidazolecarboxamide formyltransferase (AICAR transformylase) (COG0138; EC 2.1.2.3): DT065_RS17070 (WP_114375431.1, 508 aa)
  (6R)-10-formyltetrahydrofolate + 5-amino-1-(5-phospho-beta-D-ribosyl)imidazole-4-carboxamide = 5-formamido-1-(5-phospho-D-ribosyl)imidazole-4-carboxamide + (6S)-5,6,7,8-tetrahydrofolate
- PurA, Adenylosuccinate synthase (COG0104; EC 6.3.4.4): DT065_RS10880 (WP_114373291.1, 429 aa)
  IMP + L-aspartate + GTP = N(6)-(1,2-dicarboxyethyl)-AMP + GDP + phosphate + 2 H(+)
- GuaB, IMP dehydrogenase/GMP reductase (COG0516; EC 1.1.1.205): DT065_RS11065 (WP_114376267.1, 485 aa)
  IMP + NAD(+) + H2O = XMP + NADH + H(+)
- GuaA1, GMP synthase, glutamine amidotransferase domain (COG0518; EC 6.3.5.2): DT065_RS16805 (WP_114375338.1, 516 aa)
  XMP + L-glutamine + ATP + H2O = GMP + L-glutamate + AMP + diphosphate + 2 H(+)
- GuaA2, GMP synthase, PP-ATPase domain/subunit (COG0519; EC 6.3.5.2): DT065_RS16805 (WP_114375338.1, 516 aa)
  XMP + L-glutamine + ATP + H2O = GMP + L-glutamate + AMP + diphosphate + 2 H(+)
Not found in this genome: PurT (COG0027), PurP (COG1759), PurO (COG3363)
